AMP biosynthesis via de novo pathway in Streptomyces botrytidirepellens

Class: Purine metabolism. Proteins placed by automatic annotation (unreviewed entries).

Sub-pathway: AMP from IMP
Step 1 of 2: adenylosuccinate synthase (EC 6.3.4.4). Genes: purA (EEJ42_16865, A0A3M8W4Y7)
  IMP + L-aspartate + GTP = N(6)-(1,2-dicarboxyethyl)-AMP + GDP + phosphate + 2 H(+) [RHEA:15753]
Step 2 of 2: adenylosuccinate lyase (EC 4.3.2.2). Genes: EEJ42_38905 (A0A3M8TQE0)
  N(6)-(1,2-dicarboxyethyl)-AMP = fumarate + AMP [RHEA:16853]
  (2S)-2-[5-amino-1-(5-phospho-beta-D-ribosyl)imidazole-4-carboxamido]succinate = 5-amino-1-(5-phospho-beta-D-ribosyl)imidazole-4-carboxamide + fumarate [RHEA:23920]
